Protein biosynthesis > organelle machinery > plastidial ribosome > small ribosomal subunit proteome > component psRPS19
Spirodela polyrhiza, MapMan bin assignment (PLAZA 5.0)

Identifier: 17.7.2.2.19
Parent bin: Protein biosynthesis > organelle machinery > plastidial ribosome > small ribosomal subunit proteome

Genes assigned to this bin (1):
- Spipo0G0144900
